MapMan bin: Protein modification > phosphorylation > CMGC protein kinase superfamily > protein kinase (CLK/LAMMER)
Species: Asparagus officinalis
Database: MapMan bin assignment (PLAZA 5.0)
Identifier: 18.4.3.2
Parent bin: Protein modification > phosphorylation > CMGC protein kinase superfamily

Genes assigned to this bin (5):
- evm.TU.AsparagusV1_09.1083.V1.1
- evm.TU.AsparagusV1_08.3463.V1.1
- evm.TU.AsparagusV1_04.611.V1.1
- evm.TU.AsparagusV1_08.575.V1.1
- evm.TU.AsparagusV1_10.1734.V1.1
